L-tryptophan degradation via kynurenine pathway in Streptomyces qaidamensis

Class: Amino-acid degradation. Proteins placed by automatic annotation (unreviewed entries).

Sub-pathway: L-kynurenine from L-tryptophan
Step 1 of 2: tryptophan 2,3-dioxygenase (EC 1.13.11.11). Genes: kynA (A4E84_21820, A0A143C4L6)
  L-tryptophan + O2 = N-formyl-L-kynurenine [RHEA:24536]
